Organism: Sphingomonas gilva. Proteins placed by automatic annotation (unreviewed entries).

Sub-pathway: 5-phospho-alpha-D-ribose 1-diphosphate from D-ribose 5-phosphate (route I)
Step 1 of 1: ribose-phosphate diphosphokinase (EC 2.7.6.1). Genes: prs (D1610_10055, A0A396RMT2)
  D-ribose 5-phosphate + ATP = 5-phospho-alpha-D-ribose 1-diphosphate + AMP + H(+) [RHEA:15609]

Pathway: 5-phospho-alpha-D-ribose 1-diphosphate biosynthesis (metabolic intermediate biosynthesis) in Sphingomonas gilva.
